(R)-pantothenate biosynthesis in Moesziomyces antarcticus

Class: Cofactor biosynthesis. Proteins placed by automatic annotation (unreviewed entries).

Sub-pathway: (R)-pantoate from 3-methyl-2-oxobutanoate
Step 1 of 2: 3-methyl-2-oxobutanoate hydroxymethyltransferase (EC 2.1.2.11). Genes: PAN0_012c4527 (A0A081CI09)
  (6R)-5,10-methylene-5,6,7,8-tetrahydrofolate + 3-methyl-2-oxobutanoate + H2O = 2-dehydropantoate + (6S)-5,6,7,8-tetrahydrofolate [RHEA:11824]

Sub-pathway: (R)-pantothenate from (R)-pantoate and beta-alanine
Step 1 of 1: pantoate--beta-alanine ligase (AMP-forming) (EC 6.3.2.1). Genes: PAN0_007c3250 (A0A081CED7)
  (R)-pantoate + beta-alanine + ATP = (R)-pantothenate + AMP + diphosphate + H(+) [RHEA:10912]

Not placed at a step:
Other members. Genes: PSANT_03663 (A0A5C3FR13), PSANT_06190 (A0A5C3FYF0)
